Organism: Xenopus tropicalis

Receptors in cell-cell communication lists:
- ptprc: listed by ConnectomeDB2025; inferred from the human pair; PMID 10575006
- siglec1: listed by ConnectomeDB2025; inferred from the human pair; PMID 10575006

Ligand: mrc1